Pathway: D-Amino acid metabolism - Magnetospirillum gryphiswaldense MSR-1
KEGG pathway mgry00470
Organism: Magnetospirillum gryphiswaldense MSR-1 (Prokaryotes > Bacteria > Alphaproteobacteria > Magnetospirillum)
The steps and any description are KEGG's general ones. This genome's genes are matched to them by orthology.
Class: Metabolism > Metabolism of other amino acids

[Reactions]
D-Ornithine <=> 5-Amino-2-oxopentanoic acid. D-Ornithine + 2-Oxo acid <=> 5-Amino-2-oxopentanoic acid + D-Amino acid (R02459, EC 2.6.1.21). Catalysed by D-alanine transaminase: dat_1 (MSR1_11150).
D-Arginine <=> 5-Guanidino-2-oxopentanoate. D-Arginine + 2-Oxo acid <=> 5-Guanidino-2-oxopentanoate + D-Amino acid (R02924, EC 2.6.1.21). Catalysed by D-alanine transaminase: dat_1.
L-Alanine <=> D-Alanine (R00401, EC 5.1.1.1). Catalysed by alanine racemase: alr (MSR1_07520).
D-Alanine <=> Pyruvate. D-Alanine + 2-Oxoglutarate <=> Pyruvate + D-Glutamate (R01148, EC 2.6.1.21). Catalysed by D-alanine transaminase: dat_1.
D-Alanine => D-Alanyl-D-alanine. ATP + 2 D-Alanine <=> ADP + Orthophosphate + D-Alanyl-D-alanine (R01150, EC 6.3.2.4). Catalysed by D-alanine-D-alanine ligase: ddl (MSR1_38140).
D-Alanine <=> Pyruvate. D-Amino acid + Pyruvate <=> 2-Oxo acid + D-Alanine (R01344, EC 2.6.1.21). Catalysed by D-alanine transaminase: dat_1.
D-Glutamine => D-Glutamate. D-Glutamine + H2O <=> D-Glutamate + Ammonia (R01579, EC 3.5.1.2). Catalysed by phosphoribosylformylglycinamidine synthase subunit PurQ / glutaminase: purQ (MSR1_15020).
D-Glutamate => UDP-N-acetylmuramoyl-L-alanyl-D-glutamate. ATP + UDP-N-acetylmuramoyl-L-alanine + D-Glutamate <=> ADP + Orthophosphate + UDP-N-acetylmuramoyl-L-alanyl-D-glutamate (R02783, EC 6.3.2.9). Catalysed by UDP-N-acetylmuramoylalanine--D-glutamate ligase: murD (MSR1_38190).
L-Glutamate <=> D-Glutamate (R00260, EC 5.1.1.3). Catalysed by glutamate racemase: murI_2 (MSR1_22890), murI_1 (MSR1_19330).
D-Phenylalanine => Phenylpyruvate. D-Phenylalanine + H2O + Quinone <=> Phenylpyruvate + Ammonia + Hydroquinone (R01374, EC 1.4.5.1). Catalysed by D-amino-acid dehydrogenase: dadA (MSR1_09270).
D-Phenylalanine <=> Phenylpyruvate. D-Phenylalanine + 2-Oxoglutarate <=> Phenylpyruvate + D-Glutamate (R01582, EC 2.6.1.21). Catalysed by D-alanine transaminase: dat_1.
LL-2,6-Diaminoheptanedioate <=> meso-2,6-Diaminoheptanedioate (R02735, EC 5.1.1.7). Catalysed by diaminopimelate epimerase: dapF (MSR1_27420).
meso-2,6-Diaminoheptanedioate => L-Lysine. meso-2,6-Diaminoheptanedioate <=> L-Lysine + CO2 (R00451, EC 4.1.1.20). Catalysed by diaminopimelate decarboxylase: lysA (MSR1_27930).
D-Lysine => 6-Amino-2-oxohexanoate. D-Lysine + 2-Oxo acid <=> 6-Amino-2-oxohexanoate + D-Amino acid (R02851, EC 2.6.1.21). Catalysed by D-alanine transaminase: dat_1.
